Organism: Streptomyces glaucescens. Proteins placed by automatic annotation (unreviewed entries).

Sub-pathway: N(2)-acetyl-L-ornithine from L-glutamate
Step 1 of 4: amino-acid N-acetyltransferase (EC 2.3.1.1); glutamate N-acetyltransferase (EC 2.3.1.35). Genes: argJ (SGLAU_06495, A0A089YUK4)
  L-glutamate + acetyl-CoA = N-acetyl-L-glutamate + CoA + H(+) [RHEA:24292]
  N(2)-acetyl-L-ornithine + L-glutamate = N-acetyl-L-glutamate + L-ornithine [RHEA:15349]
Step 2 of 4: acetylglutamate kinase (EC 2.7.2.8). Genes: argB (SGLAU_06490, A0A089X895)
  N-acetyl-L-glutamate + ATP = N-acetyl-L-glutamyl 5-phosphate + ADP [RHEA:14629]
Step 3 of 4: N-acetyl-gamma-glutamyl-phosphate reductase (EC 1.2.1.38). Genes: argC (SGLAU_06500, A0A089X638), argC1 (SGLAU_17285, A0A089Z0R0)
  N-acetyl-L-glutamate 5-semialdehyde + phosphate + NADP(+) = N-acetyl-L-glutamyl 5-phosphate + NADPH + H(+) [RHEA:21588]
Step 4 of 4: acetylornithine transaminase (EC 2.6.1.11). Genes: argD (SGLAU_06485, A0A089X2K8)
  N(2)-acetyl-L-ornithine + 2-oxoglutarate = N-acetyl-L-glutamate 5-semialdehyde + L-glutamate [RHEA:18049]

Sub-pathway: carbamoyl phosphate from bicarbonate
Step 1 of 1: carbamoyl-phosphate synthase (glutamine-hydrolyzing) (EC 6.3.5.5). Genes: carA (SGLAU_05965, A0A089X5R1)
  hydrogencarbonate + L-glutamine + 2 ATP + H2O = carbamoyl phosphate + L-glutamate + 2 ADP + phosphate + 2 H(+) [RHEA:18633]
  L-glutamine + H2O = L-glutamate + NH4(+) [RHEA:15889]
Step 1 of 1: carbamoyl-phosphate synthase (glutamine-hydrolyzing) (EC 6.3.5.5); carbamoyl-phosphate synthase (ammonia) (EC 6.3.4.16). Genes: carB (SGLAU_05960, A0A089YU89)
  hydrogencarbonate + L-glutamine + 2 ATP + H2O = carbamoyl phosphate + L-glutamate + 2 ADP + phosphate + 2 H(+) [RHEA:18633]
  hydrogencarbonate + NH4(+) + 2 ATP = carbamoyl phosphate + 2 ADP + phosphate + 2 H(+) [RHEA:18029]

Sub-pathway: L-arginine from L-ornithine and carbamoyl phosphate
Step 2 of 3: argininosuccinate synthase (EC 6.3.4.5). Genes: argG (SGLAU_12050, A0A089X3M1)
  L-citrulline + L-aspartate + ATP = 2-(N(omega)-L-arginino)succinate + AMP + diphosphate + H(+) [RHEA:10932]
Step 3 of 3: argininosuccinate lyase (EC 4.3.2.1). Genes: argH (SGLAU_06450, A0A089X626)
  2-(N(omega)-L-arginino)succinate = fumarate + L-arginine [RHEA:24020]

Not placed at a step:
Other members. Genes: argR (SGLAU_06480, A0A089X0P7)

Pathway: L-arginine biosynthesis (amino-acid biosynthesis) in Streptomyces glaucescens.
